A KEGG organism pathway
Organism: Malus domestica (apple) (Eukaryotes > Plants > Eudicots > Rose family)
Genes are placed on KEGG's reference pathway by orthology. The organism may not use every step.

Interactions and regulation (reference wiring, genes placed by orthology)
  Key: -> activation, -| inhibition, => induced expression, =| repressed expression, --- binding, -+- dissociation, ..> indirect effect, -/- lost interaction, ... state change.
  103431933 [PHYB] ... 103431933 [PHYB]
  the complex of 103431933 [PHYB] + 103433823 [PIF3]/103450807 [PIF3] => 103406243 [LHY]
  103433823 [PIF3]/103450807 [PIF3] --- 103431933 [PHYB]
  103446932 [PRR7] =| 103406243 [LHY]
  103403589 [PRR5] =| 103406243 [LHY]
  103433816 [PHYA] ... 103433816 [PHYA]
  103433823 [PIF3]/103450807 [PIF3] --- 103433816 [PHYA]
  103453329 [CRY1]/103453448 [CRY2] -| 103422477 [RFWD2] group (103422477 [RFWD2], 103425753 [RFWD2], 103428175 [RFWD2], 103439743 [RFWD2], 103440494 [RFWD2], 103446759 [RFWD2]); the complex of 103422477 [RFWD2] group + 103410195 [SPA1_2] group (103410195 [SPA1_2], 103412857 [SPA1_2], 103454633 [SPA1_2], 114820961 [SPA1_2], 103431130 [SPA3_4], 103448685 [SPA3_4])
  the complex of 103422477 [RFWD2] group + 103410195 [SPA1_2] group -| BZIP8/103433124 [HY5] (ubiquitination)

Genes
  103443512: polyketide synthase 5-like [K00660; EC 2.3.1.74]
  103443513: polyketide synthase 5 [K00660; EC 2.3.1.74]
  103401481: casein kinase II subunit alpha-2-like [K03097; EC 2.7.11.1]
  103403798: casein kinase II subunit alpha-2 [K03097; EC 2.7.11.1]
  103403915: casein kinase II subunit alpha isoform X1 [K03097; EC 2.7.11.1]
  103431621: casein kinase II subunit alpha [K03097; EC 2.7.11.1]
  103441054: casein kinase II subunit alpha-2-like isoform X1 [K03097; EC 2.7.11.1]
  103455915: casein kinase II subunit alpha-2-like isoform X3 [K03097; EC 2.7.11.1]
  103436952: casein kinase II subunit beta-1-like isoform X1 [K03115]
  103422477: E3 ubiquitin-protein ligase COP1-like isoform X1 [K10143; EC 2.3.2.27]
  103425753: E3 ubiquitin-protein ligase COP1-like [K10143; EC 2.3.2.27]
  103428175: E3 ubiquitin-protein ligase COP1-like isoform X1 [K10143; EC 2.3.2.27]
  103439743: WD repeat-containing protein RUP2 [K10143; EC 2.3.2.27]
  103440494: WD repeat-containing protein RUP2-like [K10143; EC 2.3.2.27]
  103446759: LOW QUALITY PROTEIN: E3 ubiquitin-protein ligase COP1 [K10143; EC 2.3.2.27]
  103414826: adagio protein 1-like [K12115]
  103453835: adagio protein 1 [K12115]
  103444580: adagio protein 3 [K12116]
  103453329: LOW QUALITY PROTEIN: cryptochrome-1 [K12118]
  103453448: cryptochrome 2 [K12119]
  103433816: phytochrome A [K12120]
  103431933: phytochrome B [K12121]
  103433823: transcription factor PIF3 isoform X1 [K12126]
  103450807: transcription factor PIF3-like [K12126]
  103446932: two-component response regulator-like PRR37 [K12129]
  103403589: two-component response regulator-like APRR9 [K12130]
  103406243: MYB-related transcription factor LHY [K12133]
  103404672: zinc finger protein CONSTANS [K12135]
  103410195: LOW QUALITY PROTEIN: protein SUPPRESSOR OF PHYA-105 1-like [K16240]
  103412857: protein SUPPRESSOR OF PHYA-105 1 [K16240]
  103454633: protein SPA1-RELATED 2 [K16240]
  114820961: protein SPA1-RELATED 2-like [K16240]
  103433124: transcription factor HY5-like isoform X1 [K16241]
  BZIP8 (103452525): transcription factor HY5-like [K16241]
  103431130: protein SPA1-RELATED 3 isoform X1 [K26557]
  103448685: protein SPA1-RELATED 3-like isoform X1 [K26557]

The pathway described above: Circadian rhythm - plant - Malus domestica (apple)
KEGG pathway mdm04712
Class: Organismal Systems > Environmental adaptation
